MapMan bin: Photosynthesis > photophosphorylation > linear electron flow > ferredoxin-NADP reductase (FNR) activity > ferredoxin-NADP oxidoreductase
Species: Cucumis sativus
Database: MapMan bin assignment (MapMan store resource 536)
Identifier: 1.1.5.2.1
Parent bin: Photosynthesis > photophosphorylation > linear electron flow > ferredoxin-NADP reductase (FNR) activity

Genes assigned to this bin (1):
- csav3_3g000770
